EMBL GEMs Paenibacillus pinihumi DSM 23905 JCM 16419, a genome-scale metabolic model of Paenibacillus pinihumi DSM 23905 JCM 16419: subsystems with one or two reactions
The model file names no subsystems; reactions are grouped by the subsystem or pathway that their identifiers have in BiGG, VMH, KEGG or MetaCyc, so a group may be only a fragment of its pathway.

1 2 Propanediol Catabolism
- (R)-Propane-1,2-diol => H2O + Propanal in the cytosol. R Propane 1 2 diol dehydratase, no gene assigned.
- CoA + NAD+ + Propanal <=> H+ + NADH + Propanoyl-CoA in the cytosol. Methylmalonate-semialdehyde dehydrogenase (propanol) (EC 1.2.1.87), encoded by WP_028560275.1.

Glycolysis
- ATP + 2 H+ + 2-Dehydro-D-gluconate => ADP + 6-Phospho-2-dehydro-D-gluconate in the cytosol. Dehydrogluconokinase (EC 2.7.1.13), encoded by WP_028561902.1.
- NADPH + 6-Phospho-2-dehydro-D-gluconate <=> 6-Phospho-D-gluconate + 2 H+ + NADP+ in the cytosol. Phosphogluconate 2 dehydrogenase (EC 1.1.1.43), encoded by WP_028563763.1.

Ubiquinone and other terpenoid-quinone biosynthesis
- 2-Oxoglutarate + H+ + Isochorismate => 2-Succinyl-6-hydroxy-2,4-cyclohexadiene-1-carboxylate + CO2 + Pyruvate in the cytosol. 2 succinyl 6 hydroxy 2 4 cyclohexadiene 1 carboxylate synthase (EC 2.2.1.9, 2.5.1.64, 4.1.1.71), no gene assigned.

Vitamins & Cofactor Biosynthesis
- Acyl carrier protein + H2O => Apoprotein + H+ + Pantetheine 4'-phosphate in the cytosol. [acyl-carrier-protein] phosphodiesterase (EC 3.1.4.14), encoded by WP_028561930.1 or WP_028562651.1.

Propanoate metabolism
- ATP + CoA + Propionate (n-C3:0) => AMP + Propanoyl-CoA + Diphosphate in the cytosol. Acetyl-CoA synthase (propionate) (EC 6.2.1.17), encoded by WP_028561530.1.
- ATP + Bicarbonate + Propanoyl-CoA => ADP + H+ + (S)-Methylmalonyl-CoA + Phosphate in the cytosol. Propionyl-CoA carboxylase (EC 6.4.1.3), no gene assigned.

Nucleotides
- DAMP + DATP <=> 2 DADP in the cytosol. Adenylate kinase (d form), encoded by WP_028559497.1.
- ATP + H+ + Sulfate => Adenosine 5'-phosphosulfate + Diphosphate in the cytosol. Sulfate adenylyltransferase (EC 2.7.7.4), encoded by WP_028559508.1.

Coenzymes and prosthetic groups
- 5-amino-1-(5-phospho-D-ribosyl)imidazole + H2O => 4-Amino-5-hydroxymethyl-2-methylpyrimidine + Glycolaldehyde + 0.5 O2 + Phosphate in the cytosol. 4 amino 5 hydroxymethyl 2 methylpyrimidine synthetase, encoded by WP_051236764.1.
- Dethiobiotin + 2 Sulfur => Biotin + H+ + Hydrogen sulfide in the cytosol. Biotin synthase (EC 2.8.1.6), encoded by WP_036711029.1.

Purine metabolism (De novo)
- 5-amino-1-(5-phospho-D-ribosyl)imidazole + ATP + CO2 + H2O => 5-amino-1-(5-phospho-D-ribosyl)imidazole-4-carboxylate + ADP + 2 H+ + Phosphate in the cytosol. Phosphoribosylaminoimidazole carboxylase  ATP dependent, encoded by WP_028558874.1 and WP_028558875.1.

Redox Metabolism
- Formaldehyde + H2O + NAD+ => Formate + 2 H+ + NADH in the cytosol. Aldehyde dehydrogenase  formaldehyde  NAD (EC 1.2.1.46), encoded by WP_028559598.1.

Tryptophan metabolism
- H2O + NAD+ + Indole 3 acetaldehyde => 2 H+ + NADH + Indole 3 acetate in the cytosol. Aldehyde dehydrogenase (indole-3-acetaldehyde, NAD) (EC 1.2.1.3), encoded by WP_036708510.1.
- 2-Oxoglutarate + L-Tryptophan <=> L-Glutamate + Indolepyruvate in the cytosol. Tryptophan transaminase (EC 2.6.1.27), encoded by WP_028558721.1 or WP_028559905.1 or WP_028560392.1 or WP_028562126.1 or WP_081667134.1.

ATP-driven transport
- ATP [cytosol] + H2O [cytosol] + L-Arginine [extracellular space] => ADP [cytosol] + L-Arginine [cytosol] + H+ [cytosol] + Phosphate [cytosol]. L-arginine transport via ABC system (EC 3.6.3.21), encoded by WP_028562508.1 and WP_051236940.1 and WP_081667443.1.

Urea cycle/amino group metabolism
- L-Arginine + H2O => Ornithine + Urea in the cytosol. Arginase (EC 3.5.3.1), encoded by WP_028562510.1.

Aromatic Compounds Degradation, Toluene Pathway
- O2 + Catechol => 2-Hydroxymuconate semialdehyde in the cytosol. Catechol 2 3 dioxygenase (EC 1.13.11.2), no gene assigned.
- H2O + 2-Hydroxymuconate semialdehyde => Formate + 2 H+ + 2-Oxopent-4-enoate in the cytosol. 2 hydroxymuconic semi aldehyde (EC 3.7.1.9), encoded by WP_028559670.1.

Alternate Carbon and Nitrogen source, Amines and Polyamines Metabolism
- H2O + Choline sulfate => Choline + H+ + Sulfate in the cytosol. CHOLINE-SULFATASE-RXN (EC 3.1.6.6), encoded by WP_036708666.1.

Other Amino Acid Metabolism
- D-Alanine + H2O + O2 => Hydrogen peroxide + Ammonium + Pyruvate in the cytosol. D amino acid oxidase (EC 1.4.3.3), encoded by WP_028559718.1.

Folate biosynthesis
- Dihydroneopterin => Glycolaldehyde + 2 Amino 4 hydroxy 6 hydroxymethyl 7 8 dihydropteridine in the cytosol. Dihydroneopterin aldolase, encoded by WP_028560694.1.
- 4-Aminobenzoate + 2 Amino 4 hydroxy 6 hydroxymethyl 7 8 dihydropteridine => Dihydropteroate + H2O in the cytosol. Dihydropteroate synthase, encoded by WP_028560695.1.

UTP/CTP de novo Synthesis
- (S)-Dihydroorotate + Menaquinone 6 <=> Orotate + Menaquinol 6 in the cytosol. DHORD3 (EC 1.3.3.1), encoded by WP_028562521.1.

Pyrimidine catabolism
- 5,6-dihydrouracil + H2O => H+ + N-Carbamoyl-beta-alanine in the cytosol. Dihydropyrimidinase (5,6-dihydrouracil) (EC 3.5.2.2), no gene assigned.
- 2 H+ + H2O + N-Carbamoyl-beta-alanine => Beta-Alanine + CO2 + Ammonium in the cytosol. B-ureidopropionase (EC 3.5.1.6), encoded by WP_051235863.1.

Riboflavin metabolism
- GTP + 3 H2O => Formate + 2 H+ + Diphosphate + 2 5 Diamino 6 hydroxy 4 5 phosphoribosylamino pyrimidine in the cytosol. GTP cyclohydrolase II, encoded by WP_028561345.1.
- H+ + H2O + 2 5 Diamino 6 hydroxy 4 5 phosphoribosylamino pyrimidine => 5-Amino-6-(5'-phosphoribosylamino)uracil + Ammonium in the cytosol. Diaminohydroxyphosphoribosylaminopyrimidine deaminase, no gene assigned.

Fatty Acid Metabolism
- 3 H+ + Malonyl-CoA + 2 NADPH + Octadecanoate (n-C18:0) => CO2 + CoA + H2O + 2 NADP+ + Arachidic acid in the cytosol. FAS200, no gene assigned.

Energy Metabolism
- 2 Fe3+ [extracellular space] + Ubiquinol [cytosol] => 2 Fe2+ [extracellular space] + 2 H+ [extracellular space] + Ubiquinone [cytosol]. Quinon:iron(III) oxidoreductase, no gene assigned.

Respiratory chain
- NADP+ + Reduced ferredoxin <=> H+ + NADPH + Oxidized ferredoxin in the cytosol. FRDO (EC 1.18.1.2), no gene assigned.

One carbon pool by folate
- 5,6,7,8-Tetrahydrofolate + S Aminomethyldihydrolipoylprotein => 5,10-Methylenetetrahydrofolate + Ammonium + Dihydrolipolprotein in the cytosol. Glycine cleavage complex (EC 2.1.2.10), no gene assigned.

Glucan Metabolism
- 3 H2O + Beta-1,3/1,4-glucan (Barley, n=4, Glc beta1->3,4 Glc) => 4 D-Glucose in the cytosol. Glucan hydrolysis by beta-1,4- and beta-1,3 glucosidase, encoded by WP_028560946.1 or WP_028562753.1.
- 5 H2O + Beta-1,3/1,4-glucan (Barley, n=6, Glc beta1->3,4 Glc) => 6 D-Glucose in the cytosol. Glucan hydrolysis by beta-1,4- and beta-1,3 glucosidase, encoded by WP_028560946.1 or WP_028562753.1.

Lipids
- NAD+ + 3-Hydroxy-2-methylpropanoate => H+ + NADH + S Methylmalonate semialdehyde in the cytosol. 3 hydroxyacyl CoA dehydrogenase, no gene assigned.
- Acetyl-CoA + 17 H+ + 6 Malonyl-CoA + 12 NADPH => 6 CO2 + 7 CoA + 5 H2O + 12 NADP+ + Tetradecanoate (n-C14:0) in the cytosol. B-ketoacyl synthetase (n-C14:0) (EC 2.3.1.41), encoded by (WP_028561468.1 and WP_028561472.1) or (WP_028559253.1 and WP_028560825.1 and WP_028561468.1 and WP_028561470.1 and WP_028561471.1 and WP_028562176.1).

Butanoate metabolism
- CO2 + H2O <=> H+ + Bicarbonate in the cytosol. HCO3 equilibration reaction (EC 4.2.1.1), encoded by WP_028559378.1 (can also be spontaneous).

Terpenoid backbone biosynthesis
- Hydroxymethylglutaryl CoA => Acetoacetate + Acetyl-CoA in the cytosol. Hydroxymethylglutaryl-CoA lyase (EC 4.1.3.4), no gene assigned.

ICIT transport
- H+ [extracellular space] + Isocitrate [extracellular space] <=> H+ [cytosol] + Isocitrate [cytosol]. Isocitrate transport inout via proton symport, no gene assigned.

Central Metabolism
- Myo-Inositol + NAD+ => H+ + NADH + 2-Inosose in the cytosol. Inositol 2-dehydrogenase (EC 1.1.1.18), encoded by WP_028558739.1 or WP_028559073.1 or WP_028563873.1.

Fatty acid elongation
- Acetyl-CoA + 20 H+ + 7 Malonyl-CoA + 14 NADPH => 7 CO2 + 8 CoA + 6 H2O + Hexadecanoate (n-C16:0) + 14 NADP+ in the cytosol. B-ketoacyl synthetase (palmitate, n-C16:0) (EC 2.3.1.85), encoded by (WP_028561468.1 and WP_028561472.1) or (WP_028559253.1 and WP_028560825.1 and WP_028561468.1 and WP_028561470.1 and WP_028561471.1 and WP_028562176.1).

Channel-type facilitator
- Potassium [cytosol] + H+ [extracellular space] => H+ [cytosol] + Potassium [extracellular space]. Potassium transport out via proton antiport, encoded by WP_028559523.1 or WP_028559524.1 or WP_028559525.1 or WP_028559526.1 or WP_028559528.1 or WP_028559529.1.

Laminarine Metabolism
- H2O + Laminaribiose => 2 D-Glucose in the cytosol. Laminaribiase, encoded by WP_028560946.1.
- 14 H2O + Laminarin (n=30 repeat units, beta -1,3 glc) => 15 Laminaribiose in the extracellular space. Laminarinase (extracellular), encoded by WP_028562753.1.

Inositol phosphate metabolism
- D-Glucose 6-phosphate => 1D-myo-Inositol 1-phosphate in the cytosol. Myo Inositol 1 phosphate synthase (EC 5.5.1.4), no gene assigned.

Inositol Metabolism
- CoA + Malonate semialdehyde + NAD+ => Acetyl-CoA + CO2 + NADH in the cytosol. Methylmalonate-semialdehyde dehydrogenase (malonic semialdehyde) (EC 1.2.1.27), encoded by WP_028560275.1.

Mannitol Metabolism
- NAD+ + D-Mannitol => D-Fructose + H+ + NADH in the cytosol. Mannitol dehydrogenase (fructose) (EC 1.1.1.67), no gene assigned.
- NAD+ + D-Mannitol <=> H+ + D-Mannose + NADH in the cytosol. Mannitol dehydrogenase (EC 1.1.1.255), no gene assigned.

Nicotinate and nicotinamide metabolism
- H+ + Nicotinate + 5-Phospho-alpha-D-ribose 1-diphosphate => Nicotinate D-ribonucleotide + Diphosphate in the cytosol. NAPRTase (EC 2.4.2.11), encoded by WP_028559589.1.

Other
- H+ + Ammonia <=> Ammonium in the cytosol. Ammomnium proton dissociation, spontaneous (no gene).

Biomass and maintenance functions
- ATP + H2O => ADP + H+ + Phosphate in the cytosol. Nucleoside-triphosphatase (ATP) (EC 3.6.4.9), encoded by WP_028560706.1 or WP_028561496.1 or WP_028561680.1 or WP_081667191.1.
- ATP + H2O => ADP + H+ + Phosphate in the cytosol. ATP maintenance requirement (EC 3.6.1.15, 3.6.1.3, 3.6.1.5), spontaneous (no gene).

Nitrite metabolism
- Nitrate + Reduced thioredoxin => H2O + Nitrite + Oxidized thioredoxin in the cytosol. NTRARz, encoded by WP_028560400.1.

Photorespiration/Glyoxylate Degredation
- H+ + Oxalate => CO2 + Formate in the cytosol. Oxalate decarboxylase (EC 4.1.1.2), encoded by WP_028558777.1 or WP_028563340.1.

Aromatic Acid Breakdown
- Phenylacetic acid [extracellular space] <=> Phenylacetic acid [periplasm]. Phenylacetic acid transport via outer membrane porin, encoded by WP_028562393.1.

Gluconeogenesis
- H+ + Pyruvate + Lipoamide => CO2 + S-Acetyldihydrolipoamide in the cytosol. Pyruvate dehydrogenase (lipoamide) (EC 1.2.4.1), no gene assigned.
- CoA + S-Acetyldihydrolipoamide <=> Acetyl-CoA + Dihydrolipoamide in the cytosol. Pyruvate dehydrogenase (dihydrolipoamide) reversible (EC 2.3.1.12), no gene assigned.

Respiration
- ATP + Diphosphate => ADP + Inorganic triphosphate in the cytosol. Polyphosphate kinase, encoded by WP_028561908.1 or WP_028563286.1.
- ATP + Phosphate => ADP + Diphosphate in the cytosol. Polyphosphate kinase, encoded by WP_028563286.1.

Starch metabolism
- 399 H2O + Pullulan (n=1200 repeat units, alpha-1,4 and alph-1,6 bounds) => 400 Maltotriose in the extracellular space. Pullulane hydrolysis by alpha-1,6 pullulanase and ?, encoded by WP_028562078.1.

Secondary transporters
- H+ [extracellular space] + D-Sorbitol [extracellular space] => H+ [cytosol] + D-Sorbitol [cytosol]. D sorbitol transport in via proton symport, no gene assigned.

Alanine, aspartate and glutamate metabolism
- Pyruvate + L-Serine <=> L-Alanine + Hydroxypyruvate in the cytosol. Serine-pyruvate aminotransferase (EC 2.6.1.51), encoded by WP_028560122.1.

Oxidoreduction of electron transfer metabolites
- H+ + NADPH + Succinyl-CoA <=> CoA + NADP+ + Succinic semialdehyde in the cytosol. Succinyl-coA reductase (NADPH) (EC 1.2.1.76), encoded by WP_036708464.1.

Lipopolysaccharide biosynthesis
- DTDP-L-rhamnose + NADP+ <=> DTDP-4-dehydro-6-deoxy-L-mannose + H+ + NADPH in the cytosol. DTDP-4-dehydrorhamnose reductase (EC 1.1.1.133), encoded by WP_028563117.1.

Cofactor and Prosthetic Group Metabolism
- Hydrogen peroxide + Reduced thioredoxin => 2 H2O + Oxidized thioredoxin in the cytosol. Hydrogen peroxide reductase (thioredoxin) (EC 1.11.1.16), encoded by (WP_028560334.1 and WP_028561776.1) or (WP_028560334.1 and WP_028562503.1).

Glycine, serine, alanine, and threonine metabolism
- L-Allo-threonine => Acetaldehyde + Glycine in the cytosol. L-allo-Threonine Aldolase (EC 4.1.2.5), no gene assigned.

Aminosugar metabolism
- H2O + UDP-N-acetyl-D-glucosamine => N-Acetyl-D-mannosamine + H+ + UDP in the cytosol. UDP-N-acetyl-D-glucosamine 2-epimerase (Hydrolysis) (EC 5.1.3.7), encoded by WP_028559232.1 or WP_028562169.1 or WP_036711343.1.

UREA CYCLE
- 2 H+ + H2O + Urea => CO2 + 2 Ammonium in the cytosol. Urease (EC 3.5.1.5), encoded by WP_028561786.1 and WP_028561787.1 and WP_028561788.1.